abscisic acid degradation by glucosylation

Organism: Phaseolus vulgaris
Source: CommonbeanCyc enzyme list, placed on PMN pathways by enzyme name (computationally predicted pathway/genome database)

Identifier: PWY-5272
Synonyms: abscisic acid inactivation; abscisic acid degradation II; ABA conjugation pathway; abscisic acid conjugation pathway
Pathway class: Abscisic Acid Degradation; Metabolite Interconversion
Linked pathways: 2-cis-abscisate -> abscisic acid biosynthesis
Expected taxonomic range: Embryophyta
Evidence in the reference record: author statement, experimental
References: PMID 15862093, 12114582

Summary (from the reference record of this pathway):
General Information: The plant hormone abscisic acid (ABA) is involved in the regulation of several crucial physiological and developmental processes in plants, as well as in the adaptative responses to environmental stresses. The regulation of these processes hinges on the size of the bioactive ABA pool. This pool is thought to be maintained through a finely tuned equilibrium between ABA biosynthesis and catabolism. Among the ABA catabolic pathways, the 8'-hydroxylation pathway leading to the formation of phaseic acid (PA) appears to be the major regulation point. Another important ABA catabolic route operates through the conjugation of ABA (or its hydroxylated derivatives such as PA) with glucose. One of the most widespread conjugates is β-D-glucopyranosyl abscisate (ABA-GE) [PMID 16662451]. ABA conjugates are thought to be physiologically inactive and to accumulate in vacuoles as the plant matures [PMID 16664479]. Recently, however, ABA-GE was postulated to be involved in the long-distance transport of ABA through the vascular system [PMID 11741037]. About this pathway: The glucosylation of ABA to form ABA-GE has been shown to be catalyzed by a number of glucosyltransferases from Adzuki bean and Arabidopsis thaliana [PMID 12114582]. These enzymes require UDP-glucose as substrate for the reaction. They tend to be able to use a variety of substrates such as indole-3-acetate or trans-cinnamate. The existence of a β-glucosidase able to catalyze the release of ABA from ABA-GE has been reported in crude extracts of barley leaves, more specifically in the intercellular washing fluid [PMID 10948220].

Reactions in order:
1. UDP-α-D-glucose + 2-cis-abscisate => β-D-glucopyranosyl abscisate + UDP (EC 2.4.1.263; RXN-8155)
   enzyme: abscisic acid glucosyltransferase, encoded by Phvul.007G039600, Phvul.003G047200, Phvul.003G239700, Phvul.007G039400, Phvul.007G039500
   follows step 2
2. β-D-glucopyranosyl abscisate + H2O => 2-cis-abscisate + D-glucopyranose + H+ (EC 3.2.1.175; RXN-11469)
   no enzyme is linked to this step in the database

Genes (5): Phvul.007G039600, Phvul.003G047200, Phvul.003G239700, Phvul.007G039400, Phvul.007G039500
